Glycolysis / Gluconeogenesis in Achromobacter ruhlandii
Subsystem of 72557.38 (emmamglass/ProbioticsAndWomensHealth), a genome-scale metabolic model of Achromobacter ruhlandii. It holds 27 reactions and 74 genes.
The model file names no subsystems; reactions are grouped by the subsystem or pathway that their identifiers have in BiGG, VMH, KEGG or MetaCyc, so a group may be only a fragment of its pathway.
The model names genes by KEGG entries, such as adt:APT56_22115. These are probably homologs, not this organism's own genes.

reaction | equation | compartment | EC | gene rule | PMID
ALCOHOL-DEHYDROG-RXN | Ethanol + NAD ⇌ Acetaldehyde + NADH + H+ | cytosol | 1.1.1.1, 1.1.1.71 | adt:APT56_22115 or trb:HB776_05105 or adt:APT56_14525 or siw:GH266_22785 or rpb:RPB_1148 or adt:APT56_01645 or pact:CA264_20025 or achr:C2U31_20215 or reh:H16_B1699 or bul:BW21_1944 or acac:EYQ97_13520 or smd:Smed_2128 | -
Aldehyde Dehydrogenase, Putative (Aldh) | H2O + NAD + Acetaldehyde ⇌ NADH + Acetate + 2 H+ | cytosol | 1.2.1.3, 1.2.1.5 | sld:T261_0279 or adt:APT56_11500 or adt:APT56_21005 | -
Acetyl-Coa Synthetase | ATP + CoA + Acetate → PPi + AMP + Acetyl-CoA + H+ | cytosol | 6.2.1.1 | azl:AZL_a02490 or adt:APT56_10850 or adt:APT56_07095 or rch:RUM_09930 or adt:APT56_06955 or azz:DEW08_02685 | -
DIHYDLIPACETRANS-RXN | Acetyl-CoA + Dihydrolipoamide ⇌ S-Acetyldihydrolipoamide + CoA | cytosol | 2.3.1.12 | adt:APT56_11840 or dor:Desor_4331 or nge:Natgr_3240 or adt:APT56_25875 | -
2-(alpha-Hydroxyethyl)thiamine diphosphate:lipoamide | Lipoamide + 2-Hydroxyethyl-ThPP ⇌ TPP + S-Acetyldihydrolipoamide | cytosol | 1.2.4.1 | adt:APT56_10775 or adt:APT56_11835 or adt:APT56_07205 | -
pyruvate dehydrogenase E1 component alpha subunit | Pyruvate + TPP + H+ → CO2 + 2-Hydroxyethyl-ThPP | cytosol | 1.2.4.1, 2.2.1.6, 4.1.1.1 | adt:APT56_22235 or adt:APT56_22140 or adt:APT56_15585 or adt:APT56_04405 or adt:APT56_05875 or axx:ERS451415_00065 or adt:APT56_10775 or axo:NH44784_007511 or adt:APT56_11835 or rub:GBA63_11955 or adt:APT56_07205 or adt:APT56_09935 | -
Acetate--Coa Ligase (Adp-Forming) | ATP + CoA + Acetate ⇌ ADP + Phosphate + Acetyl-CoA | cytosol | 6.2.1.13 | mka:MK1246 | -
Aldehyde Dehydrogenase, Putative / Antiquitin, Putative | H2O + NADP + Acetaldehyde ⇌ NADPH + Acetate + 2 H+ | cytosol | 1.2.1.3, 1.2.1.4, 1.2.1.5 | axo:NH44784_018301 | -
D-fructose 1,6-diphosphatase | 1,6-di-O-phosphonato-beta-D-fructofuranose + H2O ⇌ Phosphate + 6-O-phosphonato-beta-D-fructofuranose | cytosol | 3.1.3.11 | adt:APT56_08400 | -
RXN-6182 | 6-O-phosphonato-alpha-D-glucopyranose ⇌ 6-O-phosphonato-beta-D-fructofuranose | cytosol | 5.3.1.9 | adt:APT56_13730 or adt:APT56_19900 or axo:NH44784_029561 | -
ATP:alpha-D-glucose 6-phosphotransferase | ATP + ALPHA-D-GLUCOSE ⇌ 6-O-phosphonato-alpha-D-glucopyranose + ADP + H+ | cytosol | 2.7.1.1, 2.7.1.2 | azr:CJ010_12065 or miu:ABE85_02535 or rgu:A4W93_04245 | -
(S)-Lactate:NAD+ oxidoreductase | NAD + L-Lactate ⇌ NADH + Pyruvate + H+ | cytosol | 1.1.1.27 | adt:APT56_26755 | -
ATP:pyruvate 2-O-phosphotransferase | ADP + Phosphoenolpyruvate + H+ ⇌ ATP + Pyruvate | cytosol | 2.7.1.40 | adt:APT56_04655 | -
2-Phospho-D-glycerate 2,3-phosphomutase | 3-Phosphoglycerate ⇌ 2-Phospho-D-glycerate | cytosol | 5.4.2.1, 5.4.2.11, 5.4.2.12 | ccl:Clocl_2260 or adt:APT56_21940 or adt:APT56_26390 | -
14-3-2-protein | 2-Phospho-D-glycerate ⇌ Phosphoenolpyruvate + H2O | cytosol | 4.2.1.11 | adt:APT56_16285 or axo:NH44784_004681 or pfla:Pflav_081640 | -
Gtp:Oxaloacetate Carboxy-Lyase (Adding Gtp;Phosphoenolpyruvate-Forming) | Oxaloacetate + GTP ⇌ CO2 + GDP + Phosphoenolpyruvate | cytosol | 4.1.1.32 | tbm:BK010_04020 or adt:APT56_10855 or tbz:BK011_03200 | -
1,6-Diphosphofructose aldolase | 1,6-di-O-phosphonato-beta-D-fructofuranose ⇌ Glycerone-phosphate + Glyceraldehyde3-phosphate | cytosol | 4.1.2.13 | adt:APT56_22320 | -
Triosephosphate Isomerase | Glyceraldehyde3-phosphate ⇌ Glycerone-phosphate | cytosol | 5.3.1.1 | axx:ERS451415_01295 | -
3-phosphoglyceraldehyde dehydrogenase | NAD + Phosphate + Glyceraldehyde3-phosphate ⇌ NADH + H+ + 1,3-Bisphospho-D-glycerate | cytosol | 1.2.1.12, 1.2.1.59 | xyk:GT347_12830 or adt:APT56_22600 | -
3-PGK | ATP + 3-Phosphoglycerate ⇌ 1,3-Bisphospho-D-glycerate + ADP | cytosol | 2.7.2.3 | adt:APT56_22595 | -
Enzyme N6-(Dihydrolipoyl)Lysine:Nad+ Oxidoreductase; Dihydrolipoyl Dehydrogenase | Dihydrolipoamide-E + NAD ⇌ Enzyme N6-(lipoyl)lysine + NADH + H+ | cytosol | 1.8.1.4 | adt:APT56_15120 or adt:APT56_25880 or adt:APT56_11845 or adt:APT56_07250 or axo:NH44784_041831 | -
Itp:Oxaloacetate Carboxy-Lyase (Adding Itp; Phosphoenolpyruvate-Forming) | Oxaloacetate + ITP → IDP + CO2 + Phosphoenolpyruvate | cytosol | 4.1.1.32 | tbm:BK010_04020 or adt:APT56_10855 or tbz:BK011_03200 | -
Phosphoglucomutase | Glucose-1-phosphate ⇌ D-glucose-6-phosphate | cytosol | 5.4.2.2, 5.4.2.5 | adt:APT56_24625 or adt:APT56_19905 or salx:SALLE_v1c03860 | -
Glucose-6-Phosphate Isomerase | D-glucose-6-phosphate ⇌ beta-D-Glucose 6-phosphate | cytosol | 5.1.3.15, 5.3.1.9 | adt:APT56_13730 or psuw:WQ53_08320 or adt:APT56_19900 or splb:SFPGR_17730 or stek:AXG53_18125 or axo:NH44784_029561 | -
Glucokinase | ATP + beta-D-Glucose ⇌ beta-D-Glucose 6-phosphate + ADP + H+ | cytosol | 2.7.1.1, 2.7.1.2 | azr:CJ010_12065 or miu:ABE85_02535 or rgu:A4W93_04245 | -
Glucose-6-Phosphate Isomerase | beta-D-Glucose 6-phosphate ⇌ D-fructose-6-phosphate | cytosol | 5.3.1.9 | adt:APT56_13730 or adt:APT56_19900 or axo:NH44784_029561 | -
Aldose 1-epimerase | D-Glucose ⇌ beta-D-Glucose | cytosol | 5.1.3.3 | adt:APT56_20430 | -